Organism: Amphritea opalescens. Proteins placed by automatic annotation (unreviewed entries).

Member: glucosamine-1-phosphate N-acetyltransferase (EC 2.3.1.157); UDP-N-acetylglucosamine diphosphorylase (EC 2.7.7.23). Genes: glmU (EH243_12095, A0A430KPX7)
  alpha-D-glucosamine 1-phosphate + acetyl-CoA = N-acetyl-alpha-D-glucosamine 1-phosphate + CoA + H(+) [RHEA:13725]
  N-acetyl-alpha-D-glucosamine 1-phosphate + UTP + H(+) = UDP-N-acetyl-alpha-D-glucosamine + diphosphate [RHEA:13509]
Member: UDP-3-O-(3-hydroxymyristoyl)glucosamine N-acyltransferase (EC 2.3.1.191). Genes: lpxD (EH243_04790, A0A430KTU9)
  a UDP-3-O-[(3R)-3-hydroxyacyl]-alpha-D-glucosamine + a (3R)-hydroxyacyl-[ACP] = a UDP-2-N,3-O-bis[(3R)-3-hydroxyacyl]-alpha-D-glucosamine + holo-[ACP] + H(+) [RHEA:53836]
Member: lipid-A-disaccharide synthase (EC 2.4.1.182). Genes: lpxB (EH243_04775, A0A430KTP0)
  a lipid X + a UDP-2-N,3-O-bis[(3R)-3-hydroxyacyl]-alpha-D-glucosamine = a lipid A disaccharide + UDP + H(+) [RHEA:67828]

Pathway: LPS lipid A biosynthesis (bacterial outer membrane biogenesis) in Amphritea opalescens.
